Prephenate biosynthesis in Ferrimonas sediminicola

Class: Metabolic intermediate biosynthesis. Proteins placed by automatic annotation (unreviewed entries).

Sub-pathway: prephenate from chorismate
Step 1 of 1: chorismate mutase (EC 5.4.99.5); prephenate dehydrogenase (EC 1.3.1.12). Genes: tyrA (FCL40_08420, A0A4U1BG01)
  chorismate = prephenate [RHEA:13897]
  prephenate + NAD(+) = 3-(4-hydroxyphenyl)pyruvate + CO2 + NADH [RHEA:13869]
Step 1 of 1: chorismate mutase (EC 5.4.99.5); prephenate dehydratase (EC 4.2.1.51). Genes: FCL40_08415 (A0A4U1BDW7)
  chorismate = prephenate [RHEA:13897]
  prephenate + H(+) = 3-phenylpyruvate + CO2 + H2O [RHEA:21648]
